Organism: Avicennia marina
Source: MapMan bin assignment (PLAZA 5.0)

Cofactor (1):
MSTRG.28140

Cofactor (1):
MSTRG.3773

Cofactor (1):
MSTRG.4901

Cofactor (1):
MSTRG.25496

MapMan bin: Cytoskeleton organisation > actin and tubulin folding > post-CCT Tubulin folding pathway > TFC tubulin folding cofactors
Identifier: 20.3.3.1
Parent bin: Cytoskeleton organisation > actin and tubulin folding > post-CCT Tubulin folding pathway
Child terms with annotated genes: Cytoskeleton organisation > actin and tubulin folding > post-CCT Tubulin folding pathway > TFC tubulin folding cofactors > cofactor (TFC-A) (1); Cytoskeleton organisation > actin and tubulin folding > post-CCT Tubulin folding pathway > TFC tubulin folding cofactors > cofactor (TFC-C) (1); Cytoskeleton organisation > actin and tubulin folding > post-CCT Tubulin folding pathway > TFC tubulin folding cofactors > cofactor (TFC-D) (1); Cytoskeleton organisation > actin and tubulin folding > post-CCT Tubulin folding pathway > TFC tubulin folding cofactors > cofactor (TFC-E) (1)
